Organism: Populus trichocarpa
Source: MapMan bin assignment (PLAZA 5.0)

Genes assigned to this bin (36):
- LOC7491936 (ABC transporter B family member 29, chloroplastic)
- LOC7464750 (ABC transporter B family member 25, mitochondrial)
- LOC7455796 (ABC transporter B family member 2)
- LOC7482427 (ABC transporter B family member 15)
- Potri.015G059700
- LOC7454412 (ABC transporter B family member 15)
- LOC7481442 (ABC transporter B family member 11)
- LOC18110028 (ABC transporter B family member 11)
- LOC7460757 (ABC transporter B family member 26, chloroplastic)
- LOC7469800 (ABC transporter B family member 20)
- LOC7455392 (ABC transporter B family member 11)
- LOC18099952 (putative multidrug resistance protein)
- LOC7486496 (ABC transporter B family member 1)
- Potri.006G074101
- LOC7488940 (putative ABC transporter B family member 8)
- LOC7484581 (ABC transporter B family member 27)
- Potri.015G059800
- LOC7491869 (ABC transporter B family member 2)
- LOC7460499 (ABC transporter B family member 11)
- LOC7495983 (ABC transporter B family member 15)
- LOC7477205 (ABC transporter B family member 4)
- LOC18095900 (ABC transporter B family member 15)
- LOC18094697 (ABC transporter B family member 19)
- LOC7496915 (ABC transporter B family member 13)
- LOC7454471 (ABC transporter B family member 28)
- LOC18095272 (ABC transporter B family member 9)
- LOC18100152 (ABC transporter B family member 1)
- LOC7498112 (ABC transporter B family member 25, mitochondrial)
- Potri.014G113500
- LOC18094143 (ABC transporter B family member 2)
- LOC7489595 (ABC transporter B family member 20)
- LOC7484062 (putative multidrug resistance protein)
- LOC7484063 (putative multidrug resistance protein)
- LOC7495181 (ABC transporter B family member 11)
- LOC7495965 (ABC transporter B family member 19)
- LOC112327167 (ABC transporter B family member 25)

MapMan bin: Solute transport > primary active transport > ABC superfamily > ABC1 family > subfamily ABCB transporter
Identifier: 24.1.3.1.1
Parent bin: Solute transport > primary active transport > ABC superfamily > ABC1 family
